MapMan bin: Secondary metabolism > phenolics > flavonoid biosynthesis > chalcones > chalcone synthase activity > chalcone synthase (CHS)
Species: Fragaria vesca
Database: MapMan bin assignment (PLAZA 5.0)
Identifier: 9.2.2.2.1.1
Parent bin: Secondary metabolism > phenolics > flavonoid biosynthesis > chalcones > chalcone synthase activity

Genes assigned to this bin (3):
- FvH4_2g28050
- FvH4_2g28040
- FvH4_7g01160
